Nitrate reduction (assimilation) in Paraburkholderia franconis

Class: Nitrogen metabolism. Proteins placed by automatic annotation (unreviewed entries).

Other members. Genes: nirB (GCT13_34580, A0A7X1NH87), GCT13_33735 (A0A7X1TJT9)
